Pathway: Mitophagy - animal - Venturia canescens
KEGG pathway vcan04137
Organism: Venturia canescens (Eukaryotes > Animals > Insects > Hymenoptera)
Derived from the reference map by orthology, which does not show that the pathway is active here.
Class: Cellular Processes > Transport and catabolism

## Interactions and regulation (reference wiring, genes placed by orthology)
- Key: -> activation, -| inhibition, => induced expression, =| repressed expression, --- binding, -+- dissociation, ..> indirect effect, -/- lost interaction, ... state change.
- 122411939 [AMFR] -> the complex of RpL40 group (RpL40, RpS27A, Ubi-p63E, 122412500 [UBB_C]) + Marf group (Marf, Miro, zda, Tom70) (ubiquitination)
- Smurf -> the complex of RpL40 group + Marf group (ubiquitination)
- 122409077 [MARCH5] -> the complex of RpL40 group + Marf group (ubiquitination)
- the complex of Tom40/122407987 [TOM40] + Tom70 + Tom20 -> sina; ari-1; Atg6
- the complex of Tom40/122407987 [TOM40] + Tom70 + Tom20 -> park (phosphorylation)
- ari-1 -> the complex of RpL40 group + Marf group (ubiquitination)
- sina -> the complex of RpL40 group + Marf group (ubiquitination)
- park -> the complex of RpL40 group + Marf group (ubiquitination)
- park -| Marf
- Marf --- Opa1
- HUWE1 -> the complex of RpL40 group + Marf group (ubiquitination)
- Mul1 -> the complex of RpL40 group + Marf group (ubiquitination)
- Usp30 -| Marf group
- CkIIalpha/CkIIbeta -| 122417918 [FUNDC1] (phosphorylation)
- 122417918 [FUNDC1] --- Atg8a/122412918 [MAP1LC]
- Src64B -| 122417918 [FUNDC1] (phosphorylation)
- Pgam5 -| 122417918 [FUNDC1] (dephosphorylation)
- BNIP3 --- Atg8a/122412918 [MAP1LC]
- Ras85D/Ras64B/122408141 [MRAS] -> sima (indirect effect)
- sima => BNIP3
- eIF2alpha -> crc
- crc => park
- bsk -> Jra (phosphorylation)
- 122419237 [RELA] =| BNIP3
- zda --- Atg8a/122412918 [MAP1LC]
- Mul1 --- Atg8a/122412918 [MAP1LC]
- 122416247 [SAM50] --- Atg8a/122412918 [MAP1LC]
- Phb2 --- Atg8a/122412918 [MAP1LC]
- 122412490 [MTX]/122413755 [MTX] --- Atg8a/122412918 [MAP1LC]
- Rabex-5 -> Rab5
- the complex of Mon1 + Ccz1 -> Rab7
- Fis1 -> Tbc1d15-17
- Tbc1d15-17 -> Rab7

## Genes
- 122407987: mitochondrial import receptor subunit TOM40 homolog 1-like [K11518]
- Tom40 (122416086): mitochondrial import receptor subunit TOM40 homolog 1-like [K11518]
- Tom20 (122414703): mitochondrial import receptor subunit TOM20 homolog B-like [K17770]
- Tom70 (122412295): mitochondrial import receptor subunit TOM70 [K17768]
- park (122407303): E3 ubiquitin-protein ligase parkin [K04556; EC 2.3.2.31]
- 122409077: E3 ubiquitin-protein ligase MARCHF5-like isoform X1 [K10660; EC 2.3.2.27]
- Smurf (122414872): E3 ubiquitin-protein ligase Smurf1 isoform X1 [K04678; EC 2.3.2.26]
- 122411939: E3 ubiquitin-protein ligase AMFR-like [K10636; EC 2.3.2.36]
- Mul1 (122415124): mitochondrial E3 ubiquitin protein ligase 1 [K15688; EC 2.3.2.27]
- HUWE1 (122414166): E3 ubiquitin-protein ligase HUWE1 isoform X1 [K10592; EC 2.3.2.26]
- sina (122413605): E3 ubiquitin-protein ligase Siah1 isoform X1 [K04506; EC 2.3.2.27]
- ari-1 (122412822): E3 ubiquitin-protein ligase ariadne-1 [K11968; EC 2.3.2.31]
- Marf (122407638): transmembrane GTPase Marf isoform X1 [K06030; EC 3.6.5.-]
- Miro (122406811): mitochondrial Rho GTPase isoform X1 [K07870; EC 3.6.5.-]
- RpL40 (122408241): ubiquitin-60S ribosomal protein L40 [K02927]
- RpS27A (122413232): ubiquitin-40S ribosomal protein S27a [K02977]
- Ubi-p63E (122411851): polyubiquitin-A [K08770]
- 122412500: polyubiquitin-A-like [K08770]
- IKKepsilon (122410219): serine/threonine-protein kinase TBK1 isoform X1 [K05410; EC 2.7.11.10]
- Atg8a (122413317): gamma-aminobutyric acid receptor-associated protein [K08341]
- 122412918: microtubule-associated proteins 1A/1B light chain 3A-like [K10435]
- Atg6 (122409318): beclin-1-like protein isoform X1 [K08334]
- Usp30 (122414777): ubiquitin carboxyl-terminal hydrolase 30 homolog [K11851; EC 3.4.19.12]
- Pgam5 (122405795): serine/threonine-protein phosphatase PGAM5, mitochondrial [K15637; EC 3.1.3.16]
- CkIIalpha (122416279): casein kinase II subunit alpha [K03097; EC 2.7.11.1]
- CkIIbeta (122411489): casein kinase II subunit beta isoform X1 [K03115]
- Src64B (122418491): tyrosine-protein kinase Src64B isoform X1 [K05704; EC 2.7.10.2]
- 122417918: FUN14 domain-containing protein 2 isoform X1 [K17986]
- BNIP3 (122405878): BCL2/adenovirus E1B 19 kDa protein-interacting protein 3 isoform X1 [K15464]
- zda (122412299): peptidyl-prolyl cis-trans isomerase FKBP8 [K09574; EC 5.2.1.8]
- 122416247: sorting and assembly machinery component 50 homolog [K07277]
- Phb2 (122414205): prohibitin-2 [K17081]
- 122412490: metaxin-1 isoform X1 [K17776]
- 122413755: metaxin-2-like isoform X1 [K17776]
- eIF2alpha (122412212): eukaryotic translation initiation factor 2 subunit 1 [K03237]
- crc (122409748): activating transcription factor of chaperone isoform X1 [K04374]
- bsk (122411239): stress-activated protein kinase JNK [K04440; EC 2.7.11.24]
- Jra (122415950): transcription factor AP-1 [K04448]
- 122419237: embryonic polarity protein dorsal-like [K04735]
- Ras85D (122413172): ras-like protein 1 [K07827]
- 122408141: ras-related protein M-Ras-like [K07831]
- Ras64B (122406252): ras-like protein 2 [K07830]
- sima (122409921): protein similar isoform X1 [K08268]
- foxo (122406039): forkhead box protein O-like [K09408]
- Rabex-5 (122408734): rab5 GDP/GTP exchange factor [K20131]
- Rab5 (122411582): ras-related protein Rab-5A-like isoform X1 [K07888]
- Mon1 (122412161): vacuolar fusion protein MON1 homolog [K20195]
- Ccz1 (122414358): vacuolar fusion protein CCZ1 homolog isoform X1 [K27045]
- Rab7 (122410100): ras-related protein Rab-7a [K07897; EC 3.6.5.2]
- Tbc1d15-17 (122411184): TBC1 domain family member 15 [K20168]
- Fis1 (122408826): mitochondrial fission 1 protein [K17969]
- Atg9 (122410751): autophagy-related protein 9A isoform X1 [K17907]
- Opa1 (122413644): dynamin-like 120 kDa protein, mitochondrial isoform X1 [K17079; EC 3.6.5.5]
- TER94 (122414334): transitional endoplasmic reticulum ATPase TER94 [K13525]
